Pathway: Histidine metabolism - Frateuria aurantia
KEGG pathway fau00340
Organism: Frateuria aurantia (Prokaryotes > Bacteria > other Gammaproteobacteria > Frateuria)
Projected from a reference pathway through KEGG orthologs, so not all of it need apply to this organism.
Class: Metabolism > Amino acid metabolism

[Histidine biosynthesis, PRPP => histidine (module M00026, complete in this genome)]
(1) 5-Phospho-alpha-D-ribose 1-diphosphate <=> 1-(5-Phospho-D-ribosyl)-ATP. 1-(5-Phospho-D-ribosyl)-ATP + Diphosphate <=> ATP + 5-Phospho-alpha-D-ribose 1-diphosphate (R01071, EC 2.4.2.17). Catalysed by ATP phosphoribosyltransferase: Fraau_1735.
(2) 1-(5-Phospho-D-ribosyl)-ATP => Phosphoribosyl-AMP. 1-(5-Phospho-D-ribosyl)-ATP + H2O <=> Phosphoribosyl-AMP + Diphosphate (R04035, EC 3.6.1.31). Catalysed by phosphoribosyl-AMP cyclohydrolase / phosphoribosyl-ATP pyrophosphohydrolase: Fraau_1742.
(3) Phosphoribosyl-AMP => 5-(5-Phospho-D-ribosylaminoformimino)-1-(5-phosphoribosyl)-imidazole-4-carboxamide. Phosphoribosyl-AMP + H2O <=> 5-(5-Phospho-D-ribosylaminoformimino)-1-(5-phosphoribosyl)-imidazole-4-carboxamide (R04037, EC 3.5.4.19). Catalysed by phosphoribosyl-AMP cyclohydrolase / phosphoribosyl-ATP pyrophosphohydrolase: Fraau_1742.
(4) 5-(5-Phospho-D-ribosylaminoformimino)-1-(5-phosphoribosyl)-imidazole-4-carboxamide <=> N-(5'-Phospho-D-1'-ribulosylformimino)-5-amino-1-(5''-phospho-D-ribosyl)-4-imidazolecarboxamide (R04640, EC 5.3.1.16). Catalysed by phosphoribosylformimino-5-aminoimidazole carboxamide ribotide isomerase: Fraau_1740.
(5) N-(5'-Phospho-D-1'-ribulosylformimino)-5-amino-1-(5''-phospho-D-ribosyl)-4-imidazolecarboxamide => D-erythro-1-(Imidazol-4-yl)glycerol 3-phosphate. N-(5'-Phospho-D-1'-ribulosylformimino)-5-amino-1-(5''-phospho-D-ribosyl)-4-imidazolecarboxamide + L-Glutamine <=> D-erythro-1-(Imidazol-4-yl)glycerol 3-phosphate + 1-(5'-Phosphoribosyl)-5-amino-4-imidazolecarboxamide + L-Glutamate (R04558, EC 4.3.2.10). Catalysed by imidazole glycerol-phosphate synthase subunit HisF: Fraau_1741; imidazole glycerol-phosphate synthase subunit HisH: Fraau_1739.
(6) D-erythro-1-(Imidazol-4-yl)glycerol 3-phosphate => 3-(Imidazol-4-yl)-2-oxopropyl phosphate. D-erythro-1-(Imidazol-4-yl)glycerol 3-phosphate <=> 3-(Imidazol-4-yl)-2-oxopropyl phosphate + H2O (R03457, EC 4.2.1.19). Catalysed by imidazoleglycerol-phosphate dehydratase / histidinol-phosphatase: Fraau_1738.
(7) 3-(Imidazol-4-yl)-2-oxopropyl phosphate <=> L-Histidinol phosphate. L-Histidinol phosphate + 2-Oxoglutarate <=> 3-(Imidazol-4-yl)-2-oxopropyl phosphate + L-Glutamate (R03243, EC 2.6.1.9). Catalysed by histidinol-phosphate aminotransferase: Fraau_1737, Fraau_2884.
(8) L-Histidinol phosphate => L-Histidinol. L-Histidinol phosphate + H2O <=> L-Histidinol + Orthophosphate (R03013, EC 3.1.3.15). Catalysed by imidazoleglycerol-phosphate dehydratase / histidinol-phosphatase: Fraau_1738; histidinol-phosphatase: Fraau_2319.
(9) L-Histidinol => L-Histidinal. L-Histidinol + NAD+ <=> L-Histidinal + NADH + H+ (R03012, EC 1.1.1.23). Catalysed by histidinol dehydrogenase: Fraau_1736.
(10) L-Histidinal => L-Histidine. L-Histidinal + H2O + NAD+ <=> L-Histidine + NADH + H+ (R01163, EC 1.1.1.23). Catalysed by histidinol dehydrogenase: Fraau_1736.

[Further reactions]
L-Glutamate + L-Cysteine => gamma-L-Glutamyl-L-cysteine. ATP + L-Glutamate + L-Cysteine <=> ADP + Orthophosphate + gamma-L-Glutamyl-L-cysteine (R00894, EC 6.3.2.2). Catalysed by glutamate---cysteine ligase: Fraau_0768.
Imidazole-4-acetaldehyde => Imidazole-4-acetate. Imidazole-4-acetaldehyde + NAD+ + H2O <=> Imidazole-4-acetate + NADH + H+ (R04065, EC 1.2.1.3). Catalysed by aldehyde dehydrogenase (NAD+): Fraau_1946.

[Modules complete in this genome]
Histidine biosynthesis, PRPP => histidine (M00026)
